MapMan bin: RNA processing > RNA modification > tRNA methylation > tRNA guanosine-methyltransferase (TRM5)
Species: Carpinus fangiana
Database: MapMan bin assignment (PLAZA 5.0)
Identifier: 16.5.7.10
Parent bin: RNA processing > RNA modification > tRNA methylation

Genes assigned to this bin (3):
- Cfa003292
- Cfa020488
- Cfa024400
